Organism: Marchantia polymorpha
Source: MapMan bin assignment (PLAZA 5.0)

Reader (1):
Mapoly0103s0072

MapMan bin: RNA processing > RNA modification > mRNA methylation > N6-methyladenosine methylation reading
Identifier: 16.5.8.2
Parent bin: RNA processing > RNA modification > mRNA methylation
Child terms with annotated genes: RNA processing > RNA modification > mRNA methylation > N6-methyladenosine methylation reading > methylation reader (ECT) (1)
